Cell wall organisation > pectin > modification and degradation > pectate lyase
Eragrostis curvula, MapMan bin assignment (PLAZA 5.0)

Identifier: 21.3.5.2
Parent bin: Cell wall organisation > pectin > modification and degradation

Genes assigned to this bin (10):
EJB05_08780, EJB05_41622, EJB05_58131, EJB05_41375, EJB05_46310, EJB05_46324, EJB05_22102, EJB05_46321, EJB05_47081, EJB05_57223
